Organism: Xenopus tropicalis

Ligands in cell-cell communication lists:
- bmp8: listed by ConnectomeDB2025; inferred from the human pair; PMID 28465413
- gdf10: listed by ConnectomeDB2025; inferred from the human pair; PMID 21518866
- tgfb1: listed by ConnectomeDB2025; inferred from the human pair; PMID 10716993, 11850637, 12729750
- tgfb2: listed by ConnectomeDB2025; inferred from the human pair; PMID 11157754

Receptor: tgfbr2